Organism: Kocuria soli. Proteins placed by automatic annotation (unreviewed entries).

Member: UDP-glucose--hexose-1-phosphate uridylyltransferase (EC 2.7.7.12). Genes: galT (EDL96_12405, A0A3N3ZP33)
  alpha-D-galactose 1-phosphate + UDP-alpha-D-glucose = alpha-D-glucose 1-phosphate + UDP-alpha-D-galactose [RHEA:13989]
Member: UDP-glucose 4-epimerase (EC 5.1.3.2). Genes: galE (EDL96_09360, A0A3N3ZSI0)
  UDP-alpha-D-glucose = UDP-alpha-D-galactose [RHEA:22168]

Pathway: galactose metabolism (carbohydrate metabolism) in Kocuria soli.
